Purine salvage in Geovibrio thiophilus DSM 11263

Genome GCF_004087915.1 (Deferribacterota); 3 of 5 orthologous groups present.

- XapA, Purine nucleoside phosphorylase (COG0005; EC 2.4.2.1): EP073_RS12830 (WP_128467562.1, 261 aa)
  (1) a purine D-ribonucleoside + phosphate = a purine nucleobase + alpha-D-ribose 1-phosphate. (2) a purine 2'-deoxy-D-ribonucleoside + phosphate = a purine nucleobase + 2-deoxy-alpha-D-ribose 1-phosphate
- Apt, Adenine/guanine phosphoribosyltransferases (COG0503; EC 2.4.2.7): EP073_RS07115 (WP_128466464.1, 178 aa)
  AMP + diphosphate = 5-phospho-alpha-D-ribose 1-diphosphate + adenine
- HptA, Hypoxanthine-guanine phosphoribosyltransferase (COG0634; EC 2.4.2.8): EP073_RS06320 (WP_241654054.1, 177 aa)
  IMP + diphosphate = hypoxanthine + 5-phospho-alpha-D-ribose 1-diphosphate
Not found in this genome: DeoD (COG0813), Hpt1 (COG2236)
